LPS core biosynthesis in Corticibacter populi

Class: Bacterial outer membrane biogenesis. Proteins placed by automatic annotation (unreviewed entries).

Member: lipid IVA 3-deoxy-D-manno-octulosonic acid transferase (EC 2.4.99.12). Genes: D8I35_16700 (A0A3M6QKQ4)
  lipid IVA (E. coli) + CMP-3-deoxy-beta-D-manno-octulosonate = alpha-Kdo-(2->6)-lipid IVA (E. coli) + CMP + H(+) [RHEA:28066]
